L-cysteine biosynthesis in Bradyrhizobium amphicarpaeae

Class: Amino-acid biosynthesis. Proteins placed by automatic annotation (unreviewed entries).

Sub-pathway: L-cysteine from L-serine
Step 1 of 2: serine O-acetyltransferase (EC 2.3.1.30). Genes: cysE (CIT40_19890, A0A2U8PW80), CIT40_27060 (A0A2U8Q069)
  L-serine + acetyl-CoA = O-acetyl-L-serine + CoA [RHEA:24560]
Step 2 of 2: cysteine synthase (EC 2.5.1.47). Genes: cysK (CIT40_15960, A0A2U8PU98)
  O-acetyl-L-serine + hydrogen sulfide = L-cysteine + acetate [RHEA:14829]
